NAD(+) biosynthesis in Geopseudomonas guangdongensis

Class: Cofactor biosynthesis. Proteins placed by automatic annotation (unreviewed entries).

Sub-pathway: deamido-NAD(+) from nicotinate D-ribonucleotide
Step 1 of 1: nicotinate-nucleotide adenylyltransferase (EC 2.7.7.18). Genes: nadD (SAMN05216580_1733, A0A1H2GDI2)
  nicotinate beta-D-ribonucleotide + ATP + H(+) = deamido-NAD(+) + diphosphate [RHEA:22860]

Sub-pathway: NAD(+) from deamido-NAD(+) (L-Gln route)
Step 1 of 1: NAD(+) synthase (glutamine-hydrolyzing) (EC 6.3.5.1). Genes: nadE (SAMN05216580_1849, A0A1H2GL80)
  deamido-NAD(+) + L-glutamine + ATP + H2O = L-glutamate + AMP + diphosphate + NAD(+) + H(+) [RHEA:24384]

Sub-pathway: iminoaspartate from L-aspartate (oxidase route)
Step 1 of 1: L-aspartate oxidase (EC 1.4.3.16). Genes: SAMN05216580_0232 (A0A1H2E2D5)
  L-aspartate + O2 = iminosuccinate + H2O2 [RHEA:25876]

Sub-pathway: quinolinate from iminoaspartate
Step 1 of 1: quinolinate synthase (EC 2.5.1.72). Genes: nadA (SAMN05216580_3006, A0A1H2IH02)
  iminosuccinate + dihydroxyacetone phosphate = quinolinate + phosphate + 2 H2O + H(+) [RHEA:25888]

Not placed at a step:
Other members. Genes: SAMN05216580_1930 (A0A1H2GS34)
